L-valine biosynthesis in Mucilaginibacter terrigena

Class: Amino-acid biosynthesis. Proteins placed by automatic annotation (unreviewed entries).

Sub-pathway: L-valine from pyruvate
Step 1 of 4: acetolactate synthase (EC 2.2.1.6). Genes: ilvB (EWM62_11565, A0A4Q5LNF1), ilvN (EWM62_11570, A0A4V1ZBS4)
  2 pyruvate + H(+) = (2S)-2-acetolactate + CO2 [RHEA:25249]
Step 3 of 4: dihydroxy-acid dehydratase (EC 4.2.1.9). Genes: ilvD (EWM62_11560, A0A4Q5LKP5)
  (2R)-2,3-dihydroxy-3-methylbutanoate = 3-methyl-2-oxobutanoate + H2O [RHEA:24809]
  (2R,3R)-2,3-dihydroxy-3-methylpentanoate = (S)-3-methyl-2-oxopentanoate + H2O [RHEA:27694]
Step 4 of 4: branched-chain-amino-acid transaminase (EC 2.6.1.42). Genes: EWM62_17295 (A0A4Q5LJ54)
  L-leucine + 2-oxoglutarate = 4-methyl-2-oxopentanoate + L-glutamate [RHEA:18321]
  L-valine + 2-oxoglutarate = 3-methyl-2-oxobutanoate + L-glutamate [RHEA:24813]
  L-isoleucine + 2-oxoglutarate = (S)-3-methyl-2-oxopentanoate + L-glutamate [RHEA:24801]

Not placed at a step:
Other members. Genes: ilvC (EWM62_11575, A0A4Q5LKH5)
